Steroid biosynthesis - Alternaria dauci
KEGG pathway adac00100
Organism: Alternaria dauci (Eukaryotes > Fungi > Ascomycetes > Dothideomycetes)
Derived from the reference map by orthology, which does not show that the pathway is active here.
Class: Metabolism > Lipid metabolism

## Ergocalciferol biosynthesis, FPP => ergosterol/ergocalciferol (module M00102, complete in this genome)
(1) trans,trans-Farnesyl diphosphate => Presqualene diphosphate. 2 trans,trans-Farnesyl diphosphate <=> Diphosphate + Presqualene diphosphate (R00702, EC 2.5.1.21). Catalysed by farnesyl-diphosphate farnesyltransferase: ACET3X_004900 (96085222).
(2) Presqualene diphosphate => Squalene. Presqualene diphosphate + NADPH + H+ <=> Diphosphate + Squalene + NADP+ (R02872, EC 2.5.1.21). Catalysed by farnesyl-diphosphate farnesyltransferase: ACET3X_004900.
(3) Squalene => (S)-2,3-Epoxysqualene. Squalene + Oxygen + [Reduced NADPH---hemoprotein reductase] <=> (S)-2,3-Epoxysqualene + [Oxidized NADPH---hemoprotein reductase] + H2O (R02874, EC 1.14.14.17). Catalysed by squalene monooxygenase: ACET3X_005101 (96085423).
(4) (S)-2,3-Epoxysqualene <=> Lanosterol (R03199, EC 5.4.99.7). Catalysed by lanosterol synthase: ACET3X_003126 (96083448).
(5) Lanosterol => 4,4-Dimethyl-5alpha-cholesta-8,14,24-trien-3beta-ol. Lanosterol + 3 [Reduced NADPH---hemoprotein reductase] + 3 Oxygen <=> 4,4-Dimethyl-5alpha-cholesta-8,14,24-trien-3beta-ol + Formate + 3 [Oxidized NADPH---hemoprotein reductase] + 4 H2O (R05640, EC 1.14.14.154). Catalysed by sterol 14alpha-demethylase: ACET3X_008272 (96088594).
(6) 4,4-Dimethyl-5alpha-cholesta-8,14,24-trien-3beta-ol => 14-Demethyllanosterol. 14-Demethyllanosterol + NADP+ <=> 4,4-Dimethyl-5alpha-cholesta-8,14,24-trien-3beta-ol + NADPH + H+ (R05639, EC 1.3.1.70). Catalysed by Delta14-sterol reductase: ACET3X_006068 (96086390).
(7) 14-Demethyllanosterol => 4alpha-Methylzymosterol-4-carboxylate. 14-Demethyllanosterol + 6 Ferrocytochrome b5 + 3 Oxygen + 6 H+ <=> 4alpha-Methylzymosterol-4-carboxylate + 6 Ferricytochrome b5 + 4 H2O (R07509, EC 1.14.18.9). Catalysed by methylsterol monooxygenase: ACET3X_000096 (96080418).
(8) 4alpha-Methylzymosterol-4-carboxylate => 3-Keto-4-methylzymosterol. 4alpha-Methylzymosterol-4-carboxylate + NADP+ <=> 3-Keto-4-methylzymosterol + NADPH + H+ + CO2 (R07494, EC 1.1.1.170). Catalysed by sterol-4alpha-carboxylate 3-dehydrogenase (decarboxylating): ACET3X_006492 (96086814), ACET3X_007992 (96088314).
(9) 3-Keto-4-methylzymosterol => 4alpha-Methylzymosterol. 3-Keto-4-methylzymosterol + NADPH + H+ <=> 4alpha-Methylzymosterol + NADP+ (R07495, EC 1.1.1.270). Catalysed by 3-keto steroid reductase: ACET3X_001961 (96082283).
(10) 4alpha-Methylzymosterol => 4alpha-Carboxy-5alpha-cholesta-8,24-dien-3beta-ol. 4alpha-Methylzymosterol + 6 Ferrocytochrome b5 + 3 Oxygen + 6 H+ <=> 4alpha-Carboxy-5alpha-cholesta-8,24-dien-3beta-ol + 6 Ferricytochrome b5 + 4 H2O (R12403, EC 1.14.18.9). Catalysed by methylsterol monooxygenase: ACET3X_000096.
(11) 4alpha-Carboxy-5alpha-cholesta-8,24-dien-3beta-ol => Zymosterone. 4alpha-Carboxy-5alpha-cholesta-8,24-dien-3beta-ol + NADP+ <=> Zymosterone + NADPH + H+ + CO2 (R12404, EC 1.1.1.170). Catalysed by sterol-4alpha-carboxylate 3-dehydrogenase (decarboxylating): ACET3X_006492, ACET3X_007992.
(12) Zymosterone => Zymosterol. Zymosterone + NADPH + H+ <=> Zymosterol + NADP+ (R12405, EC 1.1.1.270). Catalysed by 3-keto steroid reductase: ACET3X_001961.
(13) Zymosterol => Fecosterol. S-Adenosyl-L-methionine + Zymosterol <=> S-Adenosyl-L-homocysteine + Fecosterol (R04427, EC 2.1.1.41). Catalysed by sterol 24-C-methyltransferase: ACET3X_000184 (96080506), ACET3X_003243 (96083565).
(14) Fecosterol <=> Episterol (R07497). Catalysed by C-8 sterol isomerase: ACET3X_002527 (96082849).
(15) Episterol => 5-Dehydroepisterol. Episterol + 2 Ferrocytochrome b5 + Oxygen + 2 H+ <=> 5-Dehydroepisterol + 2 Ferricytochrome b5 + 2 H2O (R07491, EC 1.14.19.20). Catalysed by Delta7-sterol 5-desaturase: ACET3X_008174 (96088496).
(16) 5-Dehydroepisterol => Ergosta-5,7,22,24(28)-tetraen-3beta-ol. 5-Dehydroepisterol + NADPH + H+ + Oxygen <=> Ergosta-5,7,22,24(28)-tetraen-3beta-ol + NADP+ + 2 H2O (R07506, EC 1.14.19.41). Catalysed by sterol 22-desaturase: ACET3X_005803 (96086125).
(17) Ergosta-5,7,22,24(28)-tetraen-3beta-ol => Ergosterol. Ergosterol + NADP+ <=> Ergosta-5,7,22,24(28)-tetraen-3beta-ol + NADPH + H+ (R05641, EC 1.3.1.71). Catalysed by Delta24(24(1))-sterol reductase: ACET3X_004841 (96085163).
(18) Ergosterol => Vitamin D2. Ergosterol + hn <=> Vitamin D2 (R03677). Non-enzymatic.

## Cholesterol biosynthesis, FPP => cholesterol (module M00101, partly present)
(1) trans,trans-Farnesyl diphosphate => Presqualene diphosphate. Reaction R00702 (ACET3X_004900), as in step 1 of module M00102.
(2) Presqualene diphosphate => Squalene. Reaction R02872 (ACET3X_004900), as in step 2 of module M00102.
(3) Squalene => (S)-2,3-Epoxysqualene. Reaction R02874 (ACET3X_005101), as in step 3 of module M00102.
(4) (S)-2,3-Epoxysqualene => Lanosterol. Reaction R03199 (ACET3X_003126), as in step 4 of module M00102.
(5) Lanosterol => 4,4-Dimethyl-5alpha-cholesta-8,14,24-trien-3beta-ol. Reaction R05640 (ACET3X_008272), as in step 5 of module M00102.
(6) 4,4-Dimethyl-5alpha-cholesta-8,14,24-trien-3beta-ol => 14-Demethyllanosterol. Reaction R05639 (ACET3X_006068), as in step 6 of module M00102.
(7) 14-Demethyllanosterol => 4alpha-Methylzymosterol-4-carboxylate. Reaction R07509 (ACET3X_000096), as in step 7 of module M00102.
(8) 4alpha-Methylzymosterol-4-carboxylate => 3-Keto-4-methylzymosterol. Reaction R07494 (ACET3X_006492, ACET3X_007992), as in step 8 of module M00102.
(9) 3-Keto-4-methylzymosterol => 4alpha-Methylzymosterol. Reaction R07495 (ACET3X_001961), as in step 9 of module M00102.
(10) 4alpha-Methylzymosterol => 4alpha-Carboxy-5alpha-cholesta-8,24-dien-3beta-ol. Reaction R12403 (ACET3X_000096), as in step 10 of module M00102.
(11) 4alpha-Carboxy-5alpha-cholesta-8,24-dien-3beta-ol => Zymosterone. Reaction R12404 (ACET3X_006492, ACET3X_007992), as in step 11 of module M00102.
(12) Zymosterone => Zymosterol. Reaction R12405 (ACET3X_001961), as in step 12 of module M00102.
(13) Zymosterol <=> 5alpha-Cholest-8-en-3beta-ol. Reaction R07498. No gene is listed for this step.
(14) 5alpha-Cholest-8-en-3beta-ol => Lathosterol. Lathosterol <=> 5alpha-Cholest-8-en-3beta-ol (R03353, EC 5.3.3.5). Catalysed by cholestenol Delta-isomerase: ACET3X_000446 (96080768), ACET3X_009483 (96089805).
(15) Lathosterol => 7-Dehydrocholesterol. Lathosterol + 2 Ferrocytochrome b5 + Oxygen + 2 H+ <=> 7-Dehydrocholesterol + 2 Ferricytochrome b5 + 2 H2O (R07215, EC 1.14.19.20). Catalysed by Delta7-sterol 5-desaturase: ACET3X_008174.
(16) 7-Dehydrocholesterol => Cholesterol. Reaction R01451 or R01456. No gene is listed for this step.

## Further reactions
- Cycloartenol => 24-Methylidenecycloartanol. Cycloartenol + S-Adenosyl-L-methionine <=> 24-Methylidenecycloartanol + S-Adenosyl-L-homocysteine (R07481, EC 2.1.1.41). Catalysed by sterol 24-C-methyltransferase: ACET3X_000184, ACET3X_003243.
- Obtusifoliol => 4alpha-Methyl-5alpha-ergosta-8,14,24(28)-trien-3beta-ol. Obtusifoliol + 3 [Reduced NADPH---hemoprotein reductase] + 3 Oxygen <=> 4alpha-Methyl-5alpha-ergosta-8,14,24(28)-trien-3beta-ol + Formate + 3 [Oxidized NADPH---hemoprotein reductase] + 4 H2O (R05731, EC 1.14.14.154). Catalysed by sterol 14alpha-demethylase: ACET3X_008272.
- 4alpha-Methyl-5alpha-ergosta-8,14,24(28)-trien-3beta-ol => 4alpha-Methylfecosterol. 4alpha-Methyl-5alpha-ergosta-8,14,24(28)-trien-3beta-ol + NADPH + H+ <=> 4alpha-Methylfecosterol + NADP+ (R07483, EC 1.3.1.70). Catalysed by Delta14-sterol reductase: ACET3X_006068.
- 4alpha-Methylfecosterol <=> 24-Methylenelophenol (R07484, EC 5.3.3.5). Catalysed by cholestenol Delta-isomerase: ACET3X_000446, ACET3X_009483.
- Delta7-Avenasterol => 5-Dehydroavenasterol. Delta7-Avenasterol + 2 Ferrocytochrome b5 + Oxygen + 2 H+ <=> 5-Dehydroavenasterol + 2 Ferricytochrome b5 + 2 H2O (R07486, EC 1.14.19.20). Catalysed by Delta7-sterol 5-desaturase: ACET3X_008174.
- Episterol => 5,7,24(28)-Ergostatrienol. Episterol + 2 Ferrocytochrome b5 + Oxygen + 2 H+ <=> 5,7,24(28)-Ergostatrienol + 2 Ferricytochrome b5 + 2 H2O (R07505). Catalysed by Delta7-sterol 5-desaturase: ACET3X_008174.
- Lanosterol => 4,4-Dimethyl-5alpha-cholesta-8,14,24-trien-3beta-ol. Lanosterol + 6 Reduced ferredoxin + 6 H+ + 3 Oxygen <=> 4,4-Dimethyl-5alpha-cholesta-8,14,24-trien-3beta-ol + Formate + 6 Oxidized ferredoxin + 4 H2O (R12323, EC 1.14.15.36). Catalysed by sterol 14alpha-demethylase: ACET3X_008272.
- Zymosterol <=> 5alpha-Cholesta-7,24-dien-3beta-ol (R04804, EC 5.3.3.5). Catalysed by cholestenol Delta-isomerase: ACET3X_000446, ACET3X_009483.
- Cholesterol <=> Cholesterol ester. Acyl-CoA + Cholesterol <=> CoA + Cholesterol ester (R01461, EC 2.3.1.26). Catalysed by sterol O-acyltransferase: ACET3X_007642 (96087964).
- Cholesterol ester => Cholesterol. Cholesterol ester + H2O <=> Cholesterol + Fatty acid (R01462, EC 3.1.1.13). Catalysed by lysosomal acid lipase/cholesteryl ester hydrolase: ACET3X_007635 (96087957); TAG lipase / steryl ester hydrolase / phospholipase A2 / LPA acyltransferase: ACET3X_004830 (96085152).

## Modules complete in this genome
- Ergocalciferol biosynthesis, FPP => ergosterol/ergocalciferol (M00102)
